Organism: Medicago truncatula
Source: PlantRegMap
Method: promoter motif matches that lie in conserved elements or pass the FunTFBS conservation filter

Targets with a functional binding site (FunTFBS) (29):
Medtr3g053620, Medtr3g082080, Medtr3g117270, Medtr3g452210, Medtr4g021865, Medtr4g094302, Medtr8g078410, Medtr1g111960, Medtr1g090350, Medtr2g034350, Medtr3g074830, Medtr5g097950, Medtr4g036950, Medtr2g038030, Medtr3g074130, Medtr7g028468, Medtr3g467210, Medtr8g068520, Medtr7g044880, Medtr3g011980, Medtr6g029435, Medtr7g059355, Medtr3g084140, Medtr8g069160, Medtr8g010220,
Medtr3g435150, Medtr4g039880, Medtr4g088245, Medtr3g451090

Targets with a motif in a conserved element (105):
Medtr8g101950, Medtr1g114270, Medtr4g130370, Medtr2g019630, Medtr2g090735, Medtr6g079340, Medtr3g107800, Medtr6g008210, Medtr6g013530, Medtr1g022375, Medtr1g107405, Medtr3g047190, Medtr8g023610, Medtr7g009000, Medtr2g100250, Medtr5g083360, Medtr3g077120, Medtr7g009440, Medtr1g019825, Medtr2g076400, Medtr5g024977, Medtr4g113600, Medtr7g094010, Medtr0009s0230, Medtr4g084150,
Medtr6g034150, Medtr0173s0030, Medtr4g077475, Medtr2g099175, Medtr2g062430, Medtr4g094872, Medtr7g108500, Medtr7g081660, Medtr8g081010, Medtr8g023390, Medtr5g066550, Medtr6g016855, Medtr1g090707, Medtr1g040605, Medtr1g083983, Medtr7g008980, Medtr5g061610, Medtr0370s0010, Medtr4g050762, Medtr0082s0280, Medtr4g123630, Medtr5g006200, Medtr1g100335, Medtr4g061650, Medtr2g437500,
Medtr4g094522, Medtr2g011350, Medtr5g091760, Medtr1g107410, Medtr2g090185, Medtr3g073550, Medtr2g010960, Medtr7g068290, Medtr6g082960, Medtr1g034390, Medtr1g104520, Medtr5g042180, Medtr1g054855, Medtr5g007790, Medtr1g102500, Medtr5g010420, Medtr2g437710, Medtr4g119860, Medtr5g097620, Medtr7g006750, Medtr1g100395, Medtr4g015600, Medtr5g020080, Medtr5g010650, Medtr3g101090,
Medtr5g011580, Medtr7g090560, Medtr4g094805, Medtr3g466600, Medtr6g007700, Medtr4g120350, Medtr7g021930, Medtr6g092170, Medtr6g091880, Medtr6g070890, Medtr1g116870, Medtr2g018020, Medtr6g092220, Medtr3g072610, Medtr6g008840, Medtr4g008310, Medtr3g085440, Medtr3g109420, Medtr2g017970, Medtr1g099390, Medtr1g019530, Medtr3g088160, Medtr0082s0230, Medtr2g023620, Medtr0011s0330,
Medtr5g043215, Medtr0082s0290, Medtr1g070140, Medtr4g008100, Medtr1g019540

Regulon: Medtr8g024480 targets
